Clostridiales bacterium FE2011
==============================

Carbohydrate-active enzymes of this genome, by CAZy family (locus or protein name [GenBank protein]).
Taxonomy ID: 2806438
Lineage: cellular organisms; Bacteria; Bacillati; Bacillota; Clostridia; Eubacteriales; unclassified Eubacteriales
Glycoside Hydrolases (GH) in 73 proteins; GlycosylTransferases (GT) in 35 proteins; Polysaccharide Lyases (PL) in 2 proteins; Carbohydrate Esterases (CE) in 9 proteins; Carbohydrate-Binding Modules (CBM) in 9 proteins

GH1
  JRC49_08435 [QTE69841.1]
GH2
  JRC49_13280 [QTE70748.1]
  JRC49_08750 [QTE69896.1]
  JRC49_10105 [QTE70152.1]
  JRC49_08395 [QTE69834.1]
  JRC49_04660 [QTE72117.1]
  JRC49_05045 [QTE72185.1]
  JRC49_04780 (UidA) [QTE72138.1]
  JRC49_04390 [QTE72068.1]
GH2+CBM6
  JRC49_15555 [QTE71175.1]
GH3
  JRC49_08375 [QTE69830.1]
  JRC49_02020 [QTE71631.1]
  JRC49_15870 [QTE71230.1]
  JRC49_08385 [QTE69832.1]
  JRC49_12350 [QTE70575.1]
GH4
  JRC49_11840 [QTE70482.1]
  JRC49_11660 [QTE70450.1]
  JRC49_06725 [QTE72492.1]
GH5
  JRC49_14280 [QTE70932.1]
  JRC49_05830 [QTE72806.1]
GH8
  JRC49_00705 [QTE72751.1]
GH9
  JRC49_05360 [QTE72243.1]
GH10
  JRC49_09380 [QTE70018.1]
  JRC49_03850 [QTE71970.1]
  JRC49_05745 [QTE72318.1]
GH13
  JRC49_08430 [QTE69840.1]
  JRC49_13425 [QTE70774.1]
  JRC49_04465 [QTE72082.1]
  JRC49_06065 [QTE72376.1]
GH18
  JRC49_02825 [QTE71783.1]
GH23
  JRC49_15520 [QTE71168.1]
GH27
  JRC49_01210 [QTE71472.1]
  JRC49_06615 [QTE72472.1]
GH29
  JRC49_12545 [QTE70613.1]
GH31
  JRC49_00900 [QTE71421.1]
  JRC49_11850 [QTE70484.1]
  JRC49_11095 [QTE70344.1]
GH32
  JRC49_04605 [QTE72107.1]
  JRC49_04600 [QTE72106.1]
GH36
  JRC49_05785 [QTE72326.1]
GH38
  JRC49_11765 [QTE70469.1]
GH43
  JRC49_03735 [QTE71948.1]
  JRC49_03730 [QTE71947.1]
  JRC49_03500 [QTE71910.1]
  JRC49_05815 [QTE72332.1]
  JRC49_06720 [QTE72823.1]
  JRC49_02555 [QTE71733.1]
GH43+CBM6
  JRC49_05820 [QTE72333.1]
GH51
  JRC49_07560 [QTE72642.1]
  JRC49_05680 [QTE72305.1]
  JRC49_06955 [QTE72535.1]
GH53+CBM61
  JRC49_06075 [QTE72378.1]
GH67
  JRC49_00935 (fragment) [QTE71427.1]
GH77
  JRC49_01115 (MalQ) [QTE71457.1]
GH78
  JRC49_04220 [QTE72038.1]
GH88
  JRC49_04785 [QTE72139.1]
GH94
  JRC49_14305 [QTE70937.1]
  JRC49_12200 [QTE70552.1]
  JRC49_12220 [QTE70556.1]
GH105
  JRC49_04705 [QTE72125.1]
GH112
  JRC49_04745 (GnpA) [QTE72132.1]
GH120
  JRC49_00700 [QTE71383.1]
  JRC49_10060 [QTE70145.1]
GH130
  JRC49_11410 [QTE70404.1]
  JRC49_11405 [QTE70403.1]
GH146
  JRC49_15050 [QTE71079.1]
GH154
  JRC49_04790 [QTE72140.1]
GH166
  JRC49_01640 [QTE71556.1]
GHnc
  JRC49_06685 (fragment) [QTE72485.1]
GT2
  JRC49_13470 [QTE70782.1]
  JRC49_00675 [QTE71380.1]
  JRC49_12785 [QTE70660.1]
  JRC49_14095 [QTE70904.1]
  JRC49_12340 [QTE70573.1]
  JRC49_14100 [QTE70905.1]
  JRC49_04575 [QTE72102.1]
  JRC49_07855 [QTE72695.1]
  JRC49_07925 [QTE72709.1]
  JRC49_07745 [QTE72676.1]
  JRC49_07865 [QTE72697.1]
GT4
  JRC49_14775 [QTE71025.1]
  JRC49_12325 [QTE70570.1]
  JRC49_12330 [QTE70571.1]
  JRC49_14790 [QTE71028.1]
  JRC49_07665 [QTE72662.1]
  JRC49_04095 [QTE72014.1]
  JRC49_07630 [QTE72655.1]
  JRC49_04365 [QTE72064.1]
  JRC49_07655 [QTE72660.1]
  JRC49_07860 [QTE72696.1]
  JRC49_07660 [QTE72661.1]
  JRC49_14780 [QTE71026.1]
GT5
  JRC49_02235 [QTE71671.1]
  JRC49_00100 (GlgA) [QTE71272.1]
GT28
  JRC49_10080 [QTE70149.1]
GT35
  JRC49_00850 [QTE71411.1]
  JRC49_01120 [QTE71458.1]
GT51
  JRC49_06105 [QTE72383.1]
GT111
  JRC49_07870 [QTE72698.1]
GT119
  JRC49_15695 [QTE71195.1]
GT125
  JRC49_07845 [QTE72693.1]
GTnc
  JRC49_14800 [QTE71030.1]
  JRC49_07710 [QTE72669.1]
PL33
  JRC49_04795 [QTE72141.1]
PLnc
  JRC49_04680 [QTE72121.1]
CE2
  JRC49_13295 [QTE70751.1]
  JRC49_03910 [QTE71982.1]
CE4
  JRC49_09950 [QTE70124.1]
  JRC49_03975 [QTE71994.1]
CE9
  JRC49_15300 (NagA) [QTE71126.1]
CE12
  JRC49_04665 (fragment) [QTE72118.1]
  JRC49_04675 [QTE72120.1]
CE15
  JRC49_12900 [QTE70682.1]
CE20
  JRC49_11400 [QTE70402.1]
CBM4
  JRC49_04610 [QTE72108.1]
CBM22+GH10
  JRC49_14240 [QTE70924.1]
CBM48+GH13
  JRC49_08665 (PulA) [QTE69880.1]
  JRC49_00905 [QTE71422.1]
  JRC49_02895 (GlgB) [QTE71795.1]
CBMnc+GT39
  JRC49_15900 (fragment) [QTE71236.1]